Pyrimidine degradation in Chenggangzhangella methanolivorans CHL1

Genome GCF_019797865.1 (Alphaproteobacteria); 6 of 7 orthologous groups present.

- SsuD, Pyrimidine monooxygenase RutA (COG2141; EC 1.14.99.46): K6K41_RS01810 (WP_261403682.1, 443 aa), K6K41_RS01845 (WP_261403689.1, 376 aa), K6K41_RS09930 (WP_261404891.1, 370 aa), K6K41_RS11330 (WP_261405124.1, 353 aa), K6K41_RS11600 (WP_261405171.1, 437 aa), K6K41_RS19235 (WP_261401833.1, 359 aa), K6K41_RS29005 (WP_261403395.1, 287 aa)
  (1) uracil + FMNH2 + NADH + O2 = (Z)-3-ureidoacrylate + FMN + NAD(+) + H2O + H(+). (2) thymine + FMNH2 + NADH + O2 = (Z)-2-methylureidoacrylate + FMN + NAD(+) + H2O + H(+)
- PncA, Ureidoacrylate amidohydrolase (COG1335; EC 3.5.1.110): K6K41_RS00350 (WP_261403476.1, 220 aa), K6K41_RS00385 (WP_261405866.1, 231 aa), K6K41_RS04505 (WP_261404079.1, 200 aa), K6K41_RS10680 (WP_261405017.1, 241 aa), K6K41_RS11315 (WP_261405122.1, 218 aa), K6K41_RS18980 (WP_261401796.1, 248 aa)
  (1) (Z)-3-ureidoacrylate + H2O + H(+) = (Z)-3-aminoacrylate + NH4(+) + CO2. (2) (Z)-2-methylureidoacrylate + H2O + H(+) = (Z)-2-methylaminoacrylate + NH4(+) + CO2
- RidA, Enamine deaminase RidA (COG0251; EC 3.5.99.10): K6K41_RS00215 (WP_261403454.1, 152 aa), K6K41_RS03040 (WP_261403852.1, 127 aa), K6K41_RS09050 (WP_261404761.1, 152 aa), K6K41_RS11295 (WP_261405708.1, 117 aa), K6K41_RS13740 (WP_261405487.1, 130 aa), K6K41_RS15330 (WP_261401246.1, 131 aa), K6K41_RS16095 (WP_261401356.1, 127 aa), K6K41_RS18975 (WP_261401795.1, 129 aa), K6K41_RS20185 (WP_261401989.1, 154 aa)
  (1) 2-iminobutanoate + H2O = 2-oxobutanoate + NH4(+). (2) 2-iminopropanoate + H2O = pyruvate + NH4(+)
- NfnB, Malonic semialdehyde reductase (COG0778; EC 1.1.1.298): K6K41_RS02605 (WP_261403774.1, 241 aa), K6K41_RS03545 (WP_261403928.1, 189 aa), K6K41_RS17015 (WP_261401497.1, 200 aa)
  3-hydroxypropanoate + NADP(+) = 3-oxopropanoate + NADPH + H(+)
- YdfG, 3-hydroxy acid dehydrogenase (COG4221; 1.1.1.298;EC 1.1.1.381): K6K41_RS00045 (WP_261403429.1, 244 aa), K6K41_RS03970 (WP_261403997.1, 260 aa)
  3-hydroxypropanoate + NADP(+) = 3-oxopropanoate + NADPH + H(+); L-allo-threonine + NADP(+) = aminoacetone + CO2 + NADPH
- RutF, NADH-flavin reductase (COG1853; EC 1.5.1.42): K6K41_RS03540 (WP_261403927.1, 199 aa), K6K41_RS07515 (WP_315855155.1, 153 aa), K6K41_RS11605 (WP_261405172.1, 173 aa), K6K41_RS21530 (WP_261402203.1, 175 aa)
  FMNH2 + NAD(+) = FMN + NADH + 2 H(+)
Not found in this genome: UraA (COG2233)
